Hexose metabolism in Rissa tridactyla

Class: Carbohydrate metabolism. Proteins placed by automatic annotation (unreviewed entries).

Member: aldose 1-epimerase (EC 5.1.3.3). Genes: Galm (RISTRI_R11591, A0A7L3T2N7)
  alpha-D-glucose = beta-D-glucose [RHEA:10264]
  alpha-D-galactose = beta-D-galactose [RHEA:28675]
Member: hexokinase (EC 2.7.1.1); glucokinase (EC 2.7.1.2). Genes: Hk1_1 (RISTRI_R03417, A0A7L3SSU7)
  D-glucose + ATP = D-glucose 6-phosphate + ADP + H(+) [RHEA:17825]
  a D-hexose + ATP = a D-hexose 6-phosphate + ADP + H(+) [RHEA:22740]
Member: hexokinase (EC 2.7.1.1); glucokinase (EC 2.7.1.2). Genes: Hk1_0 (RISTRI_R03392, A0A7L3SRU5), Hk2 (RISTRI_R10474, A0A7L3TF76)
  D-glucose + ATP = D-glucose 6-phosphate + ADP + H(+) [RHEA:17825]
  a D-hexose + ATP = a D-hexose 6-phosphate + ADP + H(+) [RHEA:22740]
  D-fructose + ATP = D-fructose 6-phosphate + ADP + H(+) [RHEA:16125]
Member: hexokinase (EC 2.7.1.1); glucokinase (EC 2.7.1.2). Genes: Hk3 (RISTRI_R06421, A0A7L3SU69), Gck (RISTRI_R07280, A0A7L3TGC3)
  D-glucose + ATP = D-glucose 6-phosphate + ADP + H(+) [RHEA:17825]
  a D-hexose + ATP = a D-hexose 6-phosphate + ADP + H(+) [RHEA:22740]
  D-fructose + ATP = D-fructose 6-phosphate + ADP + H(+) [RHEA:16125]
  D-mannose + ATP = D-mannose 6-phosphate + ADP + H(+) [RHEA:11028]
